Nucleotide excision repair - Paenibacillus hunanensis
KEGG pathway phk03420
Organism: Paenibacillus hunanensis (Prokaryotes > Bacteria > Bacilli > Paenibacillus)
Genes are placed on KEGG's reference pathway by orthology. The organism may not use every step.
Class: Genetic Information Processing > Replication and repair

Nucleotide excision repair (NER) is a mechanism to recognize and repair bulky DNA damage caused by compounds, environmental carcinogens, and exposure to UV-light. In humans hereditary defects in the NER pathway are linked to at least three diseases: xeroderma pigmentosum (XP), Cockayne syndrome (CS), and trichothiodystrophy (TTD). The repair of damaged DNA involves at least 30 polypeptides within two different sub-pathways of NER known as transcription-coupled repair (TCR-NER) and global genome repair (GGR-NER). TCR refers to the expedited repair of lesions located in the actively transcribed strand of genes by RNA polymerase II (RNAP II). In GGR-NER the first step of damage recognition involves XPC-hHR23B complex together with XPE complex (in prokaryotes, uvrAB complex). The following steps of GGR-NER and TCR-NER are similar.

## Genes
* mfd (SK066_00190): transcription-repair coupling factor [K03723; EC 5.6.2.4]
* uvrA (SK066_03640): excinuclease ABC subunit UvrA [K03701]
* uvrB (SK066_03635): excinuclease ABC subunit UvrB [K03702]
* uvrC (SK066_05210): excinuclease ABC subunit UvrC [K03703]
* SK066_06275: AAA family ATPase [K03657; EC 5.6.2.4]
* helD (SK066_15220): RNA polymerase recycling motor HelD [K03657; EC 5.6.2.4]
* SK066_21270: ATP-dependent helicase [K03657; EC 5.6.2.4]
* pcrA (SK066_03775): DNA helicase PcrA [K03657; EC 5.6.2.4]
* polA (SK066_16030): DNA polymerase I [K02335; EC 2.7.7.7]
* ligA (SK066_03780): NAD-dependent DNA ligase LigA [K01972; EC 6.5.1.2]
* SK066_02270: ATP-dependent DNA helicase [K10844; EC 5.6.2.3]
